Bacillus subtilis FDAARGOS_606
==============================

Carbohydrate-active enzymes of this genome, by CAZy family (locus or protein name [GenBank protein]).
Taxonomy ID: 1423
Lineage: cellular organisms; Bacteria; Bacillati; Bacillota; Bacilli; Caryophanales; Bacillaceae; Bacillus; group; Bacillus subtilis
Glycoside Hydrolases (GH) in 45 proteins; GlycosylTransferases (GT) in 52 proteins; Polysaccharide Lyases (PL) in 7 proteins; Carbohydrate Esterases (CE) in 11 proteins; Auxiliary Activitys (AA) in 1 proteins; Carbohydrate-Binding Modules (CBM) in 22 proteins

GH1
  FIU26_18235 [QDD05633.1]
  FIU26_13955 [QDD04900.1]
  FIU26_14550 [QDD05009.1]
  FIU26_17000 (BglC) [QDD05414.1]
  FIU26_14120 (AscB) [QDD04924.1]
GH3
  FIU26_16060 [QDD05249.1]
GH4
  FIU26_19400 [QDD05846.1]
  FIU26_18905 [QDD05753.1]
  FIU26_09155 [QDD04025.1]
  FIU26_13700 [QDD04853.1]
GH5+CBM3
  FIU26_03810 [QDD03046.1]
GH11
  FIU26_03520 [QDD02996.1]
GH13
  FIU26_16695 [QDD05356.1]
  FIU26_09800 [QDD04123.1]
  FIU26_19215 (TreC) [QDD05811.1]
GH13+CBM26
  FIU26_16795 [QDD05375.1]
GH16
  FIU26_04625 (BglS) [QDD03186.1]
GH18
  FIU26_11305 [QDD04401.1]
GH23
  FIU26_04690 [QDD03195.1]
  FIU26_00410 [QDD06091.1]
GH26
  FIU26_18255 [QDD05637.1]
GH32
  FIU26_13385 [QDD04796.1]
  FIU26_11530 [QDD04444.1]
GH32+CBM66
  FIU26_07500 [QDD03715.1]
GH42
  FIU26_11370 [QDD04413.1]
  FIU26_18880 [QDD05748.1]
GH43
  FIU26_14175 [QDD04935.1]
  FIU26_08465 [QDD06151.1]
GH43+CBM91
  FIU26_03500 [QDD02992.1]
GH51
  FIU26_08285 [QDD03862.1]
  FIU26_08420 [QDD03887.1]
GH68
  FIU26_11525 [QDD04443.1]
GH73
  FIU26_04020 [QDD03083.1]
  FIU26_12190 [QDD04569.1]
  FIU26_09700 [QDD04106.1]
GH105
  FIU26_18840 [QDD05740.1]
  FIU26_09065 [QDD06157.1]
GH126
  FIU26_17445 [QDD05498.1]
GH146
  FIU26_12370 [QDD04603.1]
GH171
  FIU26_16055 [QDD05248.1]
GHnc
  FIU26_01010 [QDD02509.1]
GT1
  FIU26_00750 [QDD02459.1]
  FIU26_18175 [QDD05623.1]
  FIU26_04825 [QDD03221.1]
GT2
  FIU26_11465 [QDD04432.1]
  FIU26_05030 [QDD03258.1]
  FIU26_11440 [QDD04427.1]
  FIU26_13355 [QDD04790.1]
  FIU26_17460 [QDD05500.1]
  FIU26_13315 [QDD04783.1]
  FIU26_12140 [QDD04559.1]
  FIU26_01270 [QDD02559.1]
  FIU26_12035 [QDD04539.1]
  FIU26_18985 [QDD05768.1]
  FIU26_01130 [QDD02532.1]
  FIU26_11450 [QDD04429.1]
  FIU26_01390 [QDD02583.1]
  FIU26_12070 (TarQ) [QDD04545.1]
  FIU26_12145 [QDD04560.1]
  FIU26_19585 [QDD05881.1]
  FIU26_12100 [QDD04551.1]
  FIU26_04560 [QDD03178.1]
  FIU26_04565 [QDD03179.1]
GT4
  FIU26_11470 [QDD04433.1]
  FIU26_09475 [QDD04086.1]
  FIU26_12110 (fragment) [QDD04553.1]
  FIU26_09460 [QDD04083.1]
  FIU26_06790 [QDD03584.1]
  FIU26_12105 [QDD04552.1]
  FIU26_12055 [QDD04543.1]
  FIU26_05480 (BshA) [QDD03343.1]
  FIU26_12030 [QDD06187.1]
  FIU26_11460 [QDD04431.1]
GT5
  FIU26_09495 (GlgA) [QDD04090.1]
GT8
  FIU26_13625 [QDD04839.1]
GT26
  FIU26_12160 [QDD04563.1]
GT28
  FIU26_05180 [QDD03288.1]
  FIU26_02330 (MurG) [QDD02766.1]
  FIU26_01370 [QDD02579.1]
GT35
  FIU26_09490 [QDD04089.1]
GT51
  FIU26_05410 [QDD03330.1]
  FIU26_20470 [QDD06022.1]
  FIU26_13115 [QDD04745.1]
  FIU26_09920 [QDD04146.1]
GT119
  FIU26_13425 [QDD04804.1]
  FIU26_02325 (SpovE) [QDD02765.1]
  FIU26_06105 (FtsW) [QDD03457.1]
  FIU26_02145 [QDD02730.1]
  FIU26_06110 (RodA) [QDD03458.1]
GT122
  FIU26_11455 [QDD04430.1]
GTnc
  FIU26_13285 [QDD04777.1]
  FIU26_18990 [QDD05769.1]
  FIU26_18980 [QDD06246.1]
PL1
  FIU26_04405 [QDD03152.1]
  FIU26_19095 [QDD05789.1]
PL3
  FIU26_11730 [QDD04481.1]
PL9
  FIU26_12555 [QDD04638.1]
PL11
  FIU26_18870 [QDD05746.1]
  FIU26_18865 [QDD05745.1]
PL26
  FIU26_18885 [QDD05749.1]
CE4
  FIU26_19295 (PdaA) [QDD05827.1]
  FIU26_00690 [QDD02447.1]
  FIU26_15935 (PdaB) [QDD05240.1]
  FIU26_20225 [QDD05978.1]
  FIU26_03080 [QDD02912.1]
CE7
  FIU26_16865 [QDD05389.1]
CE9
  FIU26_11760 (NagA) [QDD04487.1]
CE12
  FIU26_18875 [QDD05747.1]
  FIU26_18850 [QDD05742.1]
  FIU26_13985 [QDD04906.1]
CE14
  FIU26_05485 (Bshb1) [QDD03344.1]
AA10
  FIU26_04530 [QDD03174.1]
CBM48+GH13
  FIU26_09510 (GlgB) [QDD04093.1]
CBM50
  FIU26_03980 [QDD03075.1]
  FIU26_01015 [QDD02510.1]
  FIU26_01730 [QDD06103.1]
  FIU26_08070 [QDD03822.1]
  FIU26_05765 [QDD03397.1]
  FIU26_00875 [QDD02484.1]
  FIU26_07925 (SafA) [QDD03793.1]
  FIU26_01080 [QDD02522.1]
CBM50+CBM50
  FIU26_04735 [QDD03204.1]
CBM50+CBM50+CBM50
  FIU26_20100 [QDD05954.1]
CBM50+CBM50+CBM50+CBM50
  FIU26_04820 [QDD03220.1]
CBM50+CBM50+CBM50+CBM50+CBM50
  FIU26_20075 [QDD05949.1]
CBM50+CBM50+GH18
  FIU26_15105 [QDD05100.1]
  FIU26_18170 [QDD05622.1]
CBM63
  FIU26_04395 [QDD03150.1]
CBM68+CBM48+GH13
  FIU26_08975 (PulA) [QDD03993.1]